Organism: Solanum tuberosum
Source: MapMan bin assignment (PLAZA 5.0)

Initiation factor (1):
LOC102599427

Initiation factor (2):
PGSC0003DMG400002020, LOC102596822

CCG-interacting transcriptional regulator (1):
LOC102591329

TFIf basal factor heterodimer (4):
LOC102603859, LOC102602442, PGSC0003DMG400002436, LOC102581829

Termination factor (3):
- PGSC0003DMG400015272
- LOC102595897 (RNA polymerase I termination factor-like)
- LOC102601400 (RNA polymerase I termination factor-like)

MapMan bin: RNA biosynthesis > RNA polymerase I-dependent transcription
Identifier: 15.2
Parent bin: RNA biosynthesis
Child terms with annotated genes: RNA biosynthesis > RNA polymerase I-dependent transcription > transcription initiation factor (BRP1) (1); RNA biosynthesis > RNA polymerase I-dependent transcription > transcription initiation factor (CCG/MEE12) (2); RNA biosynthesis > RNA polymerase I-dependent transcription > CCG-interacting transcriptional regulator (CBP) (1); RNA biosynthesis > RNA polymerase I-dependent transcription > TFIf basal transcription factor heterodimer (4); RNA biosynthesis > RNA polymerase I-dependent transcription > transcription termination factor (TTF1) (3)
